A KEGG organism pathway
Organism: Isoptericola halotolerans (Prokaryotes > Bacteria > Actinomycetota > Isoptericola)
The steps and any description are KEGG's general ones. This genome's genes are matched to them by orthology.
Only part of this genome's gene assignments is listed here.

Interactions and regulation (reference wiring, genes placed by orthology)
Key: -> activation, -| inhibition, => induced expression, =| repressed expression, --- binding, -+- dissociation, ..> indirect effect, -/- lost interaction, ... state change.
bla -| beta-Lactam antibiotics
beta-Lactam antibiotics -> UQW22_18290 [oppA]/UQW22_18285 [oppB] (indirect effect)

Genes
UQW22_18290: ABC transporter substrate-binding protein [K15580]
UQW22_18285: ABC transporter permease [K15581]
bla (UQW22_05900): beta-lactamase class A [K17836; EC 3.5.2.6]

The pathway described above: beta-Lactam resistance - Isoptericola halotolerans
KEGG pathway iha01501
Class: Human Diseases > Drug resistance: antimicrobial

The beta-lactam antibiotics are the most widely used group of antibiotics, which exert their effect by interfering with the structural crosslinking of peptidoglycans in bacterial cell walls. Over the past decades, a rapid increase in the number of beta-lactam-resistant clinical isolates is observed. Bacterial resistance to beta-lactam antibiotics can be achieved by any of the following strategies: producing inactivating enzymes called beta-lactamases, altering the beta-lactam targets of penicillin-binding proteins (PBPs), reducing transport of beta-lactams into the periplasmic space via changes in porins, and using the mechanisms for exclusion of beta-lactams by way of efflux pumps. Resistance may result from intrinsic properties of organisms, through gene mutations, and through plasmid- and transposon-specified genes.
